Pathway: Novobiocin biosynthesis - Comamonas kerstersii
KEGG pathway cke00401
Organism: Comamonas kerstersii (Prokaryotes > Bacteria > Betaproteobacteria > Comamonas)
Derived from the reference map by orthology, which does not show that the pathway is active here.
Class: Metabolism > Biosynthesis of other secondary metabolites

## Reactions
- L-Tyrosine <=> 3-(4-Hydroxyphenyl)pyruvate. L-Tyrosine + 2-Oxoglutarate <=> 3-(4-Hydroxyphenyl)pyruvate + L-Glutamate (R00734, EC 2.6.1.57, 2.6.1.9). Catalysed by histidinol-phosphate aminotransferase: B5M06_07870, B5M06_11800; aromatic-amino-acid transaminase: B5M06_15760.
- Prephenate => 3-(4-Hydroxyphenyl)pyruvate. Prephenate + NAD+ <=> 3-(4-Hydroxyphenyl)pyruvate + CO2 + NADH + H+ (R01728, EC 1.3.1.12). Catalysed by prephenate dehydrogenase: B5M06_12910.
